# Cell wall organisation > lignin > monolignol glycosylation and deglycosylation > coniferin beta-glucosidase

Organism: Hordeum vulgare
Source: MapMan bin assignment (PLAZA 5.0)

Genes assigned to this bin (3):
- Horvu_MOREX_2H01G538900
- Horvu_MOREX_2H01G538600
- Horvu_MOREX_2H01G538800

Identifier: 21.6.3.2
Parent bin: Cell wall organisation > lignin > monolignol glycosylation and deglycosylation
